Organism: Mus musculus (translated from human by orthology)

Regulation collected from pathway and interaction resources:
Fbln5 (Fibulin-5) activates [this gene product] [IntAct, Lit-BM-17, SIGNOR; PMID 19570982, 18267938]
Efemp2 (EGF-containing fibulin-like extracellular matrix protein 2) activates [this gene product] [IntAct, Lit-BM-17, SIGNOR, Wang; PMID 19570982]
Signalling regulators without a cited paper, each activates [this gene product]: Ctrl, Il13, Tgfb1 [Wang]
Signalling regulators without a cited paper, each inhibits [this gene product]: Fgf2 [Wang]
Jun (Transcription factor Jun) represses transcription of [this gene product] [ExTRI, NTNU.Curated, RegNetwork, TRED, TRRUST, DoRothEA confidence A; PMID 10559225, 11557580, 11967999, 12135766, 1281483, 1637804]
Sp1 induces transcription of [this gene product] [ENCODE-distal, ExTRI, NTNU.Curated; PMID 12055073, 21880723, 7896792]
Fosl1 (Fos-related antigen 1) represses transcription of [this gene product] [ExTRI, GEREDB, NTNU.Curated, TFe, DoRothEA confidence A; PMID 10559225, 19682489]
Ar (Androgen receptor) regulates transcription of [this gene product] [HTRIdb; PMID 20610535]
Rela (Transcription factor p65) represses transcription of [this gene product] [ExTRI, NTNU.Curated; PMID 12055073]
Transcription factors without a cited paper, each regulates transcription of [this gene product]: Cebpa [PAZAR, RegNetwork, TRED, DoRothEA confidence A]
Binding partners, no direction known: Elane [HPRD, InnateDB; PMID 10471600, 10544250]; Fbln1 [HPRD, SPIKE; PMID 10544250, 16713569]; Fbln2 [HPRD, SPIKE; PMID 10544250, 16713569]; Fbn1 [HINT, HPRD, Lit-BM-17; PMID 10825173, 19570982]; Lgals3 [HPRD, InnateDB; PMID 10536372]; Lox [HINT, HPRD, Lit-BM-17; PMID 12686141, 19570982, 6912069]; Nid2 [HPRD, InnateDB; PMID 10544250]

Target: Eln
Identifier: P54320
Protein name: Elastin